N(7)-methylguanine-tRNA biosynthesis in Salvator merianae

Class: tRNA modification. Proteins placed by automatic annotation (unreviewed entries).

Member: tRNA (guanine(46)-N(7))-methyltransferase (EC 2.1.1.33). Genes: METTL1 (A0A8D0BPD3)
  guanosine(46) in tRNA + S-adenosyl-L-methionine = N(7)-methylguanosine(46) in tRNA + S-adenosyl-L-homocysteine [RHEA:42708]
Other members. Genes: ENSSMRG00000022915.1 (A0A8D0ED50)
